Path2Models BMID000000141152: Purine metabolism
Organism: Shewanella sp. (strain ANA-3)
94 reactions and 125 genes.
The model assigns no subsystems; reactions are grouped by the KEGG pathway of their KEGG reaction, so a group may be only a fragment of its pathway. Arrows are two-way because the pipeline did not curate directions.

- pyruvate + ATP <=> H(+) + ADP + phosphoenolpyruvate in the intracellular. ATP:pyruvate 2-O-phosphotransferase (EC 2.7.1.40), encoded by Shewana3_2153 or Shewana3_2272 or Shewana3_1736 or MetaCyc_GJ9K_2238_MONOMER.
- H(+) + pyruvate + GTP <=> H(+) + GDP(2-) + phosphoenolpyruvate in the intracellular. GTP:pyruvate 2-O-phosphotransferase (EC 2.7.1.40), encoded by Shewana3_2153 or Shewana3_2272.
- thioredoxin + GDP(2-) <=> thioredoxin disulfide + H2O + dGDP in the intracellular. 2'-Deoxyguanosine 5'-diphosphate:oxidized-thioredoxin 2'-oxidoreductase (EC 1.17.4.1), encoded by Shewana3_1968 or Shewana3_1969.
- dGDP + ADP <=> ATP + dGMP(2-) in the intracellular. ATP:dGMP phosphotransferase (EC 2.7.4.12, 2.7.4.8), encoded by Shewana3_3810.
- H2O + dGMP(2-) <=> 2'-deoxyguanosine + phosphate in the intracellular. 2'-Deoxyguanosine 5'-monophosphate phosphohydrolase (EC 3.1.3.2, 3.1.3.31, 3.1.3.5, 3.1.3.6, 3.6.1.11), encoded by Shewana3_1121 or Shewana3_1224 or Shewana3_2146 or Shewana3_2454.
- guanine + 2-deoxy-alpha-D-ribose 1-phosphate(2-) <=> 2'-deoxyguanosine + phosphate in the intracellular. Deoxyguanosine:orthophosphate ribosyltransferase (EC 2.4.2.1, 2.4.2.4), encoded by Shewana3_1044 or Shewana3_2503 or MetaCyc_GJ9K_1080_MONOMER or MetaCyc_GJ9K_2599_MONOMER.
- H2O + dGTP(3-) <=> H(+) + triphosphate(4-) + 2'-deoxyguanosine in the intracellular. dGTP triphosphohydrolase (EC 3.1.5.1), encoded by Shewana3_2147.
- H(+) + dGMP(2-) + ADP <=> ATP + 2'-deoxyguanosine in the intracellular. ATP:deoxyguanosine 5'-phosphotransferase (EC 2.7.1.113, 2.7.1.74), encoded by Shewana3_1121 or Shewana3_1224 or Shewana3_2146 or Shewana3_2454.
- H2O + dGTP(3-) <=> H(+) + diphosphate(3-) + dGMP(2-) in the intracellular. 2'-Deoxyguanosine 5'-triphosphate diphosphohydrolase (EC 3.5.4.25, 3.6.1.-, 3.6.1.19, 3.6.1.23, 3.6.1.55, 3.6.1.56), encoded by Shewana3_1189.
- H2O + L-glutamine zwitterion + 5-phosphoribosyl diphosphate <=> diphosphate(3-) + 5-phosphonato-D-ribosylaminium(1-) + L-glutamate in the intracellular. 5-phosphoribosylamine:diphosphate phospho-alpha-D-ribosyltransferase (glutamate-amidating) (EC 2.4.2.14), encoded by Shewana3_1483 or MetaCyc_GJ9K_1547_MONOMER.
- H2O + 5'-xanthylate(2-) + ATP + L-glutamine zwitterion <=> 2 H(+) + diphosphate(3-) + GMP(3-) + AMP + L-glutamate in the intracellular. Xanthosine-5'-phosphate:L-glutamine amido-ligase (AMP-forming) (EC 6.3.4.1, 6.3.5.2), encoded by Shewana3_0890 or Shewana3_1236 or MetaCyc_GJ9K_916_MONOMER or MetaCyc_GJ9K_1284_MONOMER.
- H2O + ATP + L-glutamine zwitterion + N(2)-formyl-N(1)-(5-phospho-D-ribosyl)glycinamide(2-) <=> H(+) + 2-(Formamido)-N1-(5-prime-phosphoribosyl)acetamidine + ADP + L-glutamate + phosphate in the intracellular. 5'-Phosphoribosylformylglycinamide:L-glutamine amido-ligase (ADP-forming) (EC 6.3.5.3), encoded by Shewana3_1240 or MetaCyc_GJ9K_1288_MONOMER or MetaCyc_GJ9K_3039_MONOMER.
- H(+) + ATP + 2-(Formamido)-N1-(5-prime-phosphoribosyl)acetamidine <=> H(+) + 5-amino-1-(5-phosphonato-D-ribosyl)imidazol-3-ium + ADP + phosphate in the intracellular. 2-(Formamido)-N1-(5-phosphoribosyl)acetamidine cyclo-ligase (ADP-forming) (EC 6.3.3.1), encoded by Shewana3_2545 or MetaCyc_GJ9K_2646_MONOMER.
- 2 H(+) + 5-carboxylatoamino-1-(5-O-phosphonato-D-ribosyl)imidazole(3-) + ADP + phosphate <=> ATP + 5-amino-1-(5-phosphonato-D-ribosyl)imidazol-3-ium + bicarbonate in the intracellular. 5-amino-1-(5-phospho-D-ribosyl)imidazole:carbon-dioxide ligase (ADP-forming) (EC 6.3.4.18), encoded by Shewana3_3156 or MetaCyc_GJ9K_3264_MONOMER.
- 2 H(+) + 5-amino-1-(5-phosphonato-D-ribosyl)imidazole-4-carboxylate <=> CO(2) + 5-amino-1-(5-phosphonato-D-ribosyl)imidazol-3-ium in the intracellular. 1-(5-phospho-D-ribosyl)-5-amino-4-imidazolecarboxylate carboxy-lyase (EC 4.1.1.21), encoded by MetaCyc_GJ9K_3263_MONOMER or MetaCyc_GJ9K_3264_MONOMER.
- 2 H(+) + carbamoyl phosphate(2-) + ADP <=> CO(2) + NH4(+) + ATP in the intracellular. ATP:carbamate phosphotransferase (EC 2.7.2.2), no gene assigned.
- H(+) + H2O + 2'-deoxyadenosine <=> NH4(+) + 2'-deoxyinosine in the intracellular. Deoxyadenosine aminohydrolase (EC 3.5.4.17, 3.5.4.4), encoded by Shewana3_4117 or MetaCyc_GJ9K_4244_MONOMER.
- hypoxanthine + 2-deoxy-alpha-D-ribose 1-phosphate(2-) <=> phosphate + 2'-deoxyinosine in the intracellular. Deoxyinosine:orthophosphate ribosyltransferase (EC 2.4.2.1, 2.4.2.4), encoded by Shewana3_1044 or Shewana3_2503 or MetaCyc_GJ9K_1080_MONOMER or MetaCyc_GJ9K_2599_MONOMER.
- H(+) + H2O + adenosine <=> NH4(+) + inosine in the intracellular. Adenosine aminohydrolase (EC 3.5.4.4), encoded by Shewana3_4117 or MetaCyc_GJ9K_4244_MONOMER.
- H(+) + IMP(2-) + ADP <=> ATP + inosine in the intracellular. ATP:inosine 5'-phosphotransferase (EC 2.7.1.73), encoded by Shewana3_2439 or MetaCyc_GJ9K_2535_MONOMER.
- inosine + phosphate <=> IMP(2-) + H2O in the intracellular. Inosine 5'-monophosphate phosphohydrolase (EC 3.1.3.1, 3.1.3.31, 3.1.3.5), encoded by Shewana3_1121 or Shewana3_1224 or Shewana3_2146 or Shewana3_2454 or MetaCyc_GJ9K_1157_MONOMER or MetaCyc_GJ9K_2550_MONOMER or MetaCyc_GJ9K_3920_MONOMER.
- H(+) + IMP(2-) + L-aspartate(1-) + GTP <=> 2 H(+) + GDP(2-) + N(6)-(1,2-dicarboxylatoethyl)-AMP(4-) + phosphate in the intracellular. IMP:L-aspartate ligase (GDP-forming) (EC 6.3.4.4), encoded by Shewana3_0695 or Shewana3_1072 or MetaCyc_GJ9K_720_MONOMER or MetaCyc_GJ9K_1108_MONOMER.
- AMP + fumarate(2-) <=> N(6)-(1,2-dicarboxylatoethyl)-AMP(4-) in the intracellular. N6-(1,2-dicarboxyethyl)AMP AMP-lyase (fumarate-forming) (EC 4.3.2.2), encoded by Shewana3_1745 or MetaCyc_GJ9K_1823_MONOMER.
- H(+) + GMP(3-) + ATP <=> GDP(2-) + ADP in the intracellular. ATP:GMP phosphotransferase (EC 2.7.4.8), encoded by Shewana3_3810 or MetaCyc_GJ9K_3933_MONOMER.
- A 3'-phosphopolynucleotide + phosphate <=> GDP(2-) + A 3'-phosphopolynucleotide in the intracellular. polyribonucleotide:phosphate guanylyltransferase (EC 2.7.7.8), encoded by Shewana3_1035.
- A 3'-phosphopolynucleotide + phosphate <=> A 3'-phosphopolynucleotide + ADP in the intracellular. polyribonucleotide:phosphate adenylyltransferase (EC 2.7.7.8), encoded by Shewana3_1035.
- ATP + A 3'-phosphopolynucleotide <=> diphosphate(3-) + A 3'-phosphopolynucleotide in the intracellular. ATP:polynucleotide adenylyltransferase (EC 2.7.7.19, 2.7.7.48, 2.7.7.6), encoded by Shewana3_0192 or Shewana3_0193 or Shewana3_0224 or Shewana3_3811.
- A 3'-phosphopolynucleotide + GTP <=> diphosphate(3-) + A 3'-phosphopolynucleotide in the intracellular. GTP:RNA guanylyltransferase (DNA-directed) (EC 2.7.7.48, 2.7.7.6), encoded by Shewana3_0192 or Shewana3_0193 or Shewana3_0224 or Shewana3_3811.
- ATP <=> diphosphate(3-) + 3',5'-cyclic AMP(1-) in the intracellular. ATP diphosphate-lyase (cyclizing; 3',5'-cyclic-AMP-forming) (EC 4.6.1.1), encoded by Shewana3_0387 or Shewana3_0814 or Shewana3_3045 or MetaCyc_GJ9K_840_MONOMER or MetaCyc_GJ9K_849_MONOMER or MetaCyc_GJ9K_408_MONOMER.
- diphosphate(3-) + DNA <=> dATP + DNA in the intracellular. Deoxyadenosine 5'-triphosphate:DNA deoxynucleotidyltransferase (DNA-directed) (EC 2.7.7.7), encoded by Shewana3_0010 or Shewana3_0999 or Shewana3_1132 or Shewana3_1577 or Shewana3_1767 or Shewana3_2251 or Shewana3_2365 or Shewana3_2446 or Shewana3_2800 or Shewana3_4109.
- thioredoxin + ATP <=> thioredoxin disulfide + H2O + dATP in the intracellular. 2'-Deoxyadenosine 5'-triphosphate:oxydized-thioredoxin 2'-oxidoreductase (EC 1.17.4.2), encoded by Shewana3_2603.
- ATP + dADP <=> dATP + ADP in the intracellular. ATP:dADP phosphotransferase (EC 2.7.4.6), encoded by Shewana3_2272 or Shewana3_2153 or MetaCyc_GJ9K_2365_MONOMER.
- pyruvate + dATP <=> H(+) + dADP + phosphoenolpyruvate in the intracellular. dATP:pyruvate 2-O-phosphotransferase (EC 2.7.1.40), encoded by Shewana3_2153 or Shewana3_2272.
- thioredoxin + ADP <=> thioredoxin disulfide + H2O + dADP in the intracellular. 2'-Deoxyadenosine 5'-diphosphate:oxidized-thioredoxin 2'-oxidoreductase (EC 1.17.4.1), encoded by Shewana3_1968 or Shewana3_1969 or MetaCyc_GJ9K_2046_MONOMER or MetaCyc_GJ9K_2047_MONOMER.
- dADP + ADP <=> ATP + dAMP in the intracellular. ATP:dAMP phosphotransferase (EC 2.7.4.11, 2.7.4.3), encoded by Shewana3_2441.
- H2O + dAMP <=> 2'-deoxyadenosine + phosphate in the intracellular. 2'-Deoxyadenosine 5'-monophosphate phosphohydrolase (EC 3.1.3.5), encoded by Shewana3_1121 or Shewana3_1224 or Shewana3_2146 or Shewana3_2454.
- adenine + 2-deoxy-alpha-D-ribose 1-phosphate(2-) <=> 2'-deoxyadenosine + phosphate in the intracellular. Deoxyadenosine:orthophosphate ribosyltransferase (EC 2.4.2.1, 2.4.2.4), encoded by Shewana3_1044 or Shewana3_2503.
- H(+) + dAMP + ADP <=> ATP + 2'-deoxyadenosine in the intracellular. ATP:deoxyadenosine 5'-phosphotransferase (EC 2.7.1.74, 2.7.1.76), encoded by Shewana3_1121 or Shewana3_1224 or Shewana3_2146 or Shewana3_2454.
- thioredoxin + GTP <=> thioredoxin disulfide + H2O + dGTP(3-) in the intracellular. 2'-Deoxyguanosine 5'-triphosphate:oxydized-thioredoxin 2'-oxidoreductase (EC 1.17.4.2), encoded by Shewana3_2603.
- H(+) + ATP + dGDP <=> dGTP(3-) + ADP in the intracellular. ATP:dGDP phosphotransferase (EC 2.7.4.6), encoded by Shewana3_2272 or Shewana3_2153 or MetaCyc_GJ9K_2365_MONOMER.
- diphosphate(3-) + DNA <=> dGTP(3-) + DNA in the intracellular. Deoxyguanosine 5'-triphosphate:DNA deoxynucleotidyltransferase (DNA-directed) (EC 2.7.7.7), encoded by Shewana3_0010 or Shewana3_0999 or Shewana3_1132 or Shewana3_1577 or Shewana3_1767 or Shewana3_2251 or Shewana3_2365 or Shewana3_2446 or Shewana3_2800 or Shewana3_4109.
- pyruvate + dGTP(3-) <=> H(+) + dGDP + phosphoenolpyruvate in the intracellular. dGTP:pyruvate 2-O-phosphotransferase (EC 2.7.1.40), encoded by Shewana3_2153 or Shewana3_2272.
- adenine + 5-phosphoribosyl diphosphate <=> diphosphate(3-) + AMP in the intracellular. AMP:diphosphate phospho-D-ribosyltransferase (EC 2.4.2.7, 2.4.2.8), encoded by Shewana3_2447 or MetaCyc_GJ9K_2543_MONOMER.
- 2 H(+) + diphosphate(3-) + GMP(3-) + AMP <=> NH4(+) + 5'-xanthylate(2-) + ATP in the intracellular. Xanthosine-5'-phosphate:ammonia ligase (AMP-forming) (EC 6.3.4.1, 6.3.5.2), encoded by Shewana3_0890 or Shewana3_1236 or MetaCyc_GJ9K_1284_MONOMER.
- H(+) + H2O + guanine <=> NH4(+) + 9H-xanthine in the intracellular. Guanine aminohydrolase (EC 3.5.4.3), no gene assigned.
- 9H-xanthine + alpha-D-ribose 1-phosphate(2-) <=> xanthosine + phosphate in the intracellular. Xanthosine:orthophosphate ribosyltransferase (EC 2.4.2.-, 2.4.2.1), encoded by Shewana3_1044 or Shewana3_2503 or MetaCyc_GJ9K_1080_MONOMER or MetaCyc_GJ9K_2599_MONOMER.
- H2O + 5'-xanthylate(2-) <=> xanthosine + phosphate in the intracellular. Xanthosine 5'-phosphate phosphohydrolase (EC 3.1.3.5), encoded by Shewana3_1121 or Shewana3_1224 or Shewana3_2146 or Shewana3_2454 or MetaCyc_GJ9K_1157_MONOMER or MetaCyc_GJ9K_2550_MONOMER or MetaCyc_GJ9K_3920_MONOMER.
- 9H-xanthine + 5-phosphoribosyl diphosphate <=> diphosphate(3-) + 5'-xanthylate(2-) in the intracellular. XMP:pyrophosphate phosphoribosyltransferase (EC 2.4.2.22, 2.4.2.8), encoded by Shewana3_0793.
- hypoxanthine + 5-phosphoribosyl diphosphate <=> diphosphate(3-) + IMP(2-) in the intracellular. IMP:diphosphate phospho-D-ribosyltransferase (EC 2.4.2.8), encoded by Shewana3_0793 or MetaCyc_GJ9K_3595_MONOMER or MetaCyc_GJ9K_819_MONOMER or MetaCyc_GJ9K_3499_MONOMER.
- H(+) + NADH(2-) + 5'-xanthylate(2-) <=> IMP(2-) + H2O + NAD(+) in the intracellular. IMP:NAD+ oxidoreductase (EC 1.1.1.205), encoded by Shewana3_1235 or MetaCyc_GJ9K_1283_MONOMER.
- H2O + ITP(3-) <=> H(+) + diphosphate(3-) + IMP(2-) in the intracellular. Inosine 5'-triphosphate pyrophosphohydrolase (EC 3.6.1.-, 3.6.1.19, 3.6.1.8), encoded by Shewana3_1114 or Shewana3_1189.
- IMP(2-) + H2O <=> 5-formamido-1-(5-phospho-D-ribosyl)imidazole-4-carboxamide(2-) in the intracellular. IMP 1,2-hydrolase (decyclizing) (EC 2.1.2.3, 3.5.4.10), encoded by Shewana3_0441 or MetaCyc_GJ9K_462_MONOMER.
- 10-formyltetrahydrofolate(2-) + 5-amino-1-(5-phospho-D-ribosyl)imidazole-4-carboxamide(2-) <=> 5-formamido-1-(5-phospho-D-ribosyl)imidazole-4-carboxamide(2-) + (6S)-5,6,7,8-tetrahydrofolate in the intracellular. 10-Formyltetrahydrofolate:5'-phosphoribosyl-5-amino-4-imidazolecarboxamide formyltransferase (EC 2.1.2.3), encoded by Shewana3_0441 or Shewana3_0560 or Shewana3_2546 or Shewana3_3197 or MetaCyc_GJ9K_462_MONOMER.
- ATP + 5-amino-1-(5-phospho-D-ribosyl)imidazole-4-carboxamide(2-) + formate <=> 5-formamido-1-(5-phospho-D-ribosyl)imidazole-4-carboxamide(2-) + ADP + phosphate in the intracellular. 5-formaminoimidazole-4-carboxamide-1-beta-D-ribofuranosyl 5'-monophosphate synthetase (EC 6.3.4.-), encoded by Shewana3_0441.
- H(+) + N(2)-formyl-N(1)-(5-phospho-D-ribosyl)glycinamide(2-) + (6S)-5,6,7,8-tetrahydrofolate <=> 10-formyltetrahydrofolate(2-) + N(1)-(5-phospho-D-ribosyl)glycinamide(1-) in the intracellular. 10-Formyltetrahydrofolate:5'-phosphoribosylglycinamide formyltransferase (EC 2.1.2.2), encoded by Shewana3_2546 or Shewana3_3197 or Shewana3_0441 or Shewana3_0560 or MetaCyc_GJ9K_2647_MONOMER.
- H(+) + N(1)-(5-phospho-D-ribosyl)glycinamide(1-) + ADP + phosphate <=> glycine + ATP + 5-phosphonato-D-ribosylaminium(1-) in the intracellular. 5-Phospho-D-ribosylamine:glycine ligase (ADP-forming) (EC 6.3.4.13), encoded by Shewana3_0440 or MetaCyc_GJ9K_461_MONOMER.
- hypoxanthine + D-ribose 5-phosphate <=> IMP(2-) + H2O in the intracellular. 5'-Inosinate phosphoribohydrolase (EC 3.2.2.12), encoded by Shewana3_0793.
- guanine + 5-phosphoribosyl diphosphate <=> diphosphate(3-) + GMP(3-) in the intracellular. GMP:diphosphate 5-phospho-alpha-D-ribosyltransferase (EC 2.4.2.22, 2.4.2.7, 2.4.2.8), encoded by Shewana3_0793 or Shewana3_2447 or MetaCyc_GJ9K_3595_MONOMER or MetaCyc_GJ9K_819_MONOMER or MetaCyc_GJ9K_3499_MONOMER.
- guanosine + phosphate <=> GMP(3-) + H2O in the intracellular. Guanosine 5'-monophosphate phosphohydrolase (EC 3.1.3.1, 3.1.3.2, 3.1.3.25, 3.1.3.31, 3.1.3.5, 3.1.3.6, 3.6.1.11), encoded by Shewana3_1121 or Shewana3_1224 or Shewana3_2146 or Shewana3_2454 or MetaCyc_GJ9K_1157_MONOMER or MetaCyc_GJ9K_2550_MONOMER or MetaCyc_GJ9K_3920_MONOMER.
- H(+) + GMP(3-) + ADP <=> ATP + guanosine in the intracellular. ATP:guanosine 5'-phosphotransferase (EC 2.7.1.73), encoded by Shewana3_2439 or MetaCyc_GJ9K_2535_MONOMER.
- guanine + alpha-D-ribose 1-phosphate(2-) <=> guanosine + phosphate in the intracellular. guanosine:phosphate alpha-D-ribosyltransferase (EC 2.4.2.1, 2.4.2.15), encoded by Shewana3_1044 or Shewana3_2503 or MetaCyc_GJ9K_1080_MONOMER or MetaCyc_GJ9K_2599_MONOMER.
- H2O + GTP <=> H(+) + diphosphate(3-) + GMP(3-) in the intracellular. GTP diphosphohydrolase (diphosphate-forming) (EC 3.5.4.25, 3.6.1.19, 3.6.1.55, 3.6.1.8, 3.6.1.9), encoded by Shewana3_1114 or Shewana3_1189.
- H(+) + ATP + sulfate <=> diphosphate(3-) + adenosine 5'-phosphosulfate in the intracellular. ATP:sulfate adenylyltransferase (EC 2.7.7.4), encoded by Shewana3_0863 or Shewana3_0864 or MetaCyc_GJ9K_889_MONOMER or MetaCyc_GJ9K_890_MONOMER.
- H(+) + 3'-phosphoadenosine-5'-phosphosulfate + ADP <=> adenosine 5'-phosphosulfate + ATP in the intracellular. ATP:adenylylsulfate 3'-phosphotransferase (EC 2.7.1.25), encoded by Shewana3_0866 or Shewana3_0170 or Shewana3_2791 or MetaCyc_GJ9K_892_MONOMER.
- H(+) + diphosphate(3-) + 5'-xanthylate(2-) <=> XTP(3-) + H2O in the intracellular. XTP pyrophosphohydrolase (EC 3.6.1.-, 3.6.1.19), encoded by Shewana3_1189.
- H2O + ATP <=> H(+) + diphosphate(3-) + AMP in the intracellular. ATP diphosphohydrolase (diphosphate-forming) (EC 3.6.1.8, 6.5.1.1, 6.5.1.3), encoded by Shewana3_1114.
- dITP + H2O <=> H(+) + diphosphate(3-) + dIMP in the intracellular. 2'-Deoxyinosine-5'-triphosphate pyrophosphohydrolase (EC 3.6.1.-, 3.6.1.19), encoded by Shewana3_1189.
- diphosphate(3-) + 3',5'-cyclic GMP(1-) <=> GTP in the intracellular. GTP diphosphate-lyase (cyclizing; 3',5'-cyclic-GMP-forming) (EC 4.6.1.1, 4.6.1.2), encoded by Shewana3_0387 or Shewana3_0814 or Shewana3_3045.
- 5-phosphoribosyl diphosphate + 5-amino-4-imidazolecarboxyamide <=> diphosphate(3-) + 5-amino-1-(5-phospho-D-ribosyl)imidazole-4-carboxamide(2-) in the intracellular. 1-(5'-Phosphoribosyl)-5-amino-4-imidazolecarboxamide:pyrophosphate phosphoribosyltransferase (EC 2.4.2.7), encoded by Shewana3_2447.
- (2S)-2-[5-amino-1-(5-O-phosphonato-beta-D-ribosyl)imidazole-4-carboxamido]succinate <=> 5-amino-1-(5-phospho-D-ribosyl)imidazole-4-carboxamide(2-) + fumarate(2-) in the intracellular. 1-(5'-Phosphoribosyl)-5-amino-4-(N-succinocarboxamide)-imidazole AMP-lyase (EC 4.3.2.2), encoded by Shewana3_1745 or MetaCyc_GJ9K_1823_MONOMER.
- H(+) + guanosine 3',5'-bis(diphosphate) + H2O <=> diphosphate(3-) + GDP(2-) in the intracellular. guanosine-3',5'-bis(diphosphate) 3'-diphosphohydrolase (EC 3.1.7.2), encoded by MetaCyc_GJ9K_3935_MONOMER.
- H(+) + GTP + ADP <=> ATP + GDP(2-) in the intracellular. ATP:GDP phosphotransferase (EC 2.7.4.6, 2.7.4.8), encoded by Shewana3_2272 or Shewana3_2153.
- H(+) + H2O + GTP <=> H(+) + GDP(2-) + phosphate in the intracellular. GTP phosphohydrolase (EC 3.6.1.15, 3.6.1.3, 3.6.1.5, 3.6.5.-, 3.6.5.1, 3.6.5.2, 3.6.5.3, 3.6.5.4, 3.6.5.5, 3.6.5.6, 3.6.5.n1), encoded by MetaCyc_GJ9K_199_MONOMER or MetaCyc_GJ9K_211_MONOMER.
- H2O + hypoxanthine + NAD(+) <=> H(+) + NADH(2-) + 9H-xanthine in the intracellular. hypoxanthine:NAD+ oxidoreductase (EC 1.1.1.204, 1.17.1.4), no gene assigned.
- hypoxanthine + alpha-D-ribose 1-phosphate(2-) <=> inosine + phosphate in the intracellular. inosine:phosphate alpha-D-ribosyltransferase (EC 2.4.2.1, 2.4.2.15, 2.4.2.44), encoded by Shewana3_1044 or Shewana3_2503 or MetaCyc_GJ9K_1080_MONOMER or MetaCyc_GJ9K_2599_MONOMER.
- H(+) + AMP + 5-phosphoribosyl diphosphate <=> ATP + D-ribose 5-phosphate in the intracellular. ATP:D-ribose-5-phosphate diphosphotransferase (EC 2.7.6.1), encoded by Shewana3_0765 or MetaCyc_GJ9K_791_MONOMER.
- alpha-D-ribose 1-phosphate(2-) <=> D-ribose 5-phosphate in the intracellular. D-Ribose 1,5-phosphomutase (EC 5.4.2.2, 5.4.2.7), encoded by Shewana3_1043 or Shewana3_2134 or MetaCyc_GJ9K_1079_MONOMER.
- H2O + ADP-D-ribose <=> 2 H(+) + AMP + D-ribose 5-phosphate in the intracellular. ADP-ribose ribophosphohydrolase (EC 3.6.1.-, 3.6.1.13, 3.6.1.21, 3.6.1.53), encoded by Shewana3_0726 or Shewana3_0169 or MetaCyc_GJ9K_174_MONOMER.
- H(+) + (2S)-2-[5-amino-1-(5-O-phosphonato-beta-D-ribosyl)imidazole-4-carboxamido]succinate + ADP + phosphate <=> ATP + L-aspartate(1-) + 5-amino-1-(5-phosphonato-D-ribosyl)imidazole-4-carboxylate in the intracellular. 1-(5-Phosphoribosyl)-5-amino-4-carboxyimidazole:L-aspartate ligase (ADP-forming) (EC 6.3.2.6), encoded by Shewana3_3622 or MetaCyc_GJ9K_3736_MONOMER.
- 5-amino-1-(5-phosphonato-D-ribosyl)imidazole-4-carboxylate <=> 5-carboxylatoamino-1-(5-O-phosphonato-D-ribosyl)imidazole(3-) in the intracellular. 5-carboxyamino-1-(5-phospho-D-ribosyl)imidazole carboxymutase (EC 5.4.99.18), encoded by Shewana3_3155 or MetaCyc_GJ9K_3263_MONOMER.
- ATP + ADP <=> ATP + ADP in the intracellular. ATP:ADP phosphatransferase (EC 2.4.2.12, 2.7.4.6, 3.6.4.10), encoded by Shewana3_2272 or Shewana3_2153.
- AMP + ATP <=> 2 ADP in the intracellular. ATP:AMP phosphotransferase (EC 2.7.4.3), encoded by Shewana3_2441 or MetaCyc_GJ9K_2537_MONOMER.
- H(+) + ATP + IDP <=> ITP(3-) + ADP in the intracellular. ATP:IDP phosphotransferase (EC 2.7.4.6), encoded by Shewana3_2272.
- 2 H(+) + guanosine 3',5'-bis(diphosphate) + phosphate <=> H(+) + guanosine 3'-diphosphate 5'-triphosphate + H2O in the intracellular. guanosine 3'-diphosphate 5'-triphosphate 5'-phosphohydrolase (EC 3.6.1.11, 3.6.1.40), encoded by Shewana3_0411 or Shewana3_2418 or MetaCyc_GJ9K_2513_MONOMER.
- H(+) + AMP + guanosine 3'-diphosphate 5'-triphosphate <=> ATP + GTP in the intracellular. ATP:GTP 3'-diphosphotransferase (EC 2.7.6.5), encoded by Shewana3_1111 or Shewana3_3812 or MetaCyc_GJ9K_1147_MONOMER or MetaCyc_GJ9K_3935_MONOMER.
- 2 H(+) + 2 ADP <=> P(1),P(4)-bis(5'-adenosyl) tetraphosphate(4-) + H2O in the intracellular. P1,P4-bis(5'-adenosyl)-tetraphosphate nucleotidebisphosphohydrolase (EC 3.6.1.41), encoded by Shewana3_3211 or MetaCyc_GJ9K_3325_MONOMER.
- H2O + 2',3'-cyclic GMP <=> H(+) + 3'-GMP in the intracellular. 2',3'-Cyclic GMP 3'-nucleotidohydrolase (EC 3.1.4.16), encoded by Shewana3_1585.
- H2O + 2',3'-cyclic AMP <=> H(+) + 3'-AMP in the intracellular. 2',3'-Cyclic AMP 3'-nucleotidohydrolase (EC 3.1.4.16), encoded by Shewana3_1585.
- H2O + ATP <=> H(+) + ADP + phosphate in the intracellular. ATP phosphohydrolase (EC 3.6.3.6), encoded by Shewana3_1114 or MetaCyc_GJ9K_4332_MONOMER or MetaCyc_GJ9K_1523_MONOMER or MetaCyc_GJ9K_1891_MONOMER or MetaCyc_GJ9K_2335_MONOMER or MetaCyc_GJ9K_3280_MONOMER.
- dIDP + ATP <=> dITP + ADP in the intracellular. ATP:dIDP phosphotransferase (EC 2.7.4.6), encoded by Shewana3_2272.
- H(+) + AMP + ADP <=> adenosine + ATP in the intracellular. ATP:adenosine 5'-phosphotransferase (EC 2.7.1.20, 2.7.1.74), encoded by Shewana3_1121 or Shewana3_1224 or Shewana3_2146 or Shewana3_2454.
- adenosine + phosphate <=> AMP + H2O in the intracellular. Adenosine 5'-monophosphate phosphohydrolase (EC 3.1.3.1, 3.1.3.2, 3.1.3.31, 3.1.3.5, 3.1.3.6, 3.6.1.11, 3.6.1.5, 3.6.1.9), encoded by Shewana3_1121 or Shewana3_1224 or Shewana3_2146 or Shewana3_2454 or MetaCyc_GJ9K_1157_MONOMER or MetaCyc_GJ9K_2550_MONOMER or MetaCyc_GJ9K_3920_MONOMER.
- adenosine + phosphate <=> adenine + alpha-D-ribose 1-phosphate(2-) in the intracellular. Adenosine:phosphate alpha-D-ribosyltransferase (EC 2.4.2.1, 2.4.2.28), encoded by Shewana3_1044 or Shewana3_2503 or MetaCyc_GJ9K_1080_MONOMER or MetaCyc_GJ9K_2599_MONOMER.
- H2O + adenosine <=> adenine + beta-D-ribose in the intracellular. Adenosine ribohydrolase (EC 3.2.2.1, 3.2.2.7, 3.2.2.8), encoded by Shewana3_1044 or Shewana3_2503.